Organism: Acidovorax kalamii. Proteins placed by automatic annotation (unreviewed entries).

Sub-pathway: (S)-malate from isocitrate
Step 2 of 2: malate synthase (EC 2.3.3.9). Genes: glcB (CBY09_15255, A0A235EKK4)
  glyoxylate + acetyl-CoA + H2O = (S)-malate + CoA + H(+) [RHEA:18181]

Pathway: glyoxylate cycle (carbohydrate metabolism) in Acidovorax kalamii.
